A KEGG organism pathway
Organism: Hydrogenophaga crocea (Prokaryotes > Bacteria > Betaproteobacteria > Hydrogenophaga)
The steps and any description are KEGG's general ones. This genome's genes are matched to them by orthology.

Interactions and regulation (reference wiring, genes placed by orthology)
  Key: -> activation, -| inhibition, => induced expression, =| repressed expression, --- binding, -+- dissociation, ..> indirect effect, -/- lost interaction, ... state change.
  G9Q37_06085 [oxa] -| beta-Lactam antibiotics
  beta-Lactam antibiotics -| G9Q37_10445 [mrcA]/G9Q37_20760 [mrcA]; mrdA; G9Q37_12675 [ftsI]; the complex of G9Q37_07825 [acrB]/G9Q37_09735 [acrB] + G9Q37_07830 [acrA]/G9Q37_09740 [acrA]/G9Q37_19750 [acrA] + G9Q37_01880 [tolC]/G9Q37_09485 [oprM]/G9Q37_09730 [oprM]
  beta-Lactam antibiotics -> G9Q37_18285 [ampG] (indirect effect)
  G9Q37_18285 [ampG] -> nagZ (indirect effect)
  bla -| beta-Lactam antibiotics

Genes
  G9Q37_18285: AmpG family muropeptide MFS transporter [K08218]
  nagZ (G9Q37_02130): beta-N-acetylhexosaminidase [K01207; EC 3.2.1.52]
  bla (G9Q37_20520): class A beta-lactamase [K17836; EC 3.5.2.6]
  G9Q37_07830: efflux RND transporter periplasmic adaptor subunit [K03585]
  G9Q37_09740: efflux RND transporter periplasmic adaptor subunit [K03585]
  G9Q37_19750: efflux RND transporter periplasmic adaptor subunit [K03585]
  G9Q37_07825: efflux RND transporter permease subunit [K18138]
  G9Q37_09735: efflux RND transporter permease subunit [K18138]
  G9Q37_09485: TolC family protein [K18139]
  G9Q37_09730: efflux transporter outer membrane subunit [K18139]
  G9Q37_01880: TolC family outer membrane protein [K12340]
  G9Q37_10445: PBP1A family penicillin-binding protein [K05366; EC 2.4.99.28, 3.4.16.4]
  G9Q37_20760: penicillin-binding protein 1A [K05366; EC 2.4.99.28, 3.4.16.4]
  mrdA (G9Q37_18185): penicillin-binding protein 2 [K05515; EC 3.4.16.4]
  G9Q37_12675: penicillin-binding protein 2 [K03587; EC 3.4.16.4]
  G9Q37_06085: class D beta-lactamase [K17838; EC 3.5.2.6]

This pathway is beta-Lactam resistance - Hydrogenophaga crocea.
KEGG pathway hcz01501
Class: Human Diseases > Drug resistance: antimicrobial
